Protoheme biosynthesis in Mariprofundus micogutta

Class: Porphyrin-containing compound metabolism. Proteins placed by automatic annotation (unreviewed entries).

Sub-pathway: protoheme from protoporphyrin-IX
Step 1 of 1: protoporphyrin ferrochelatase (EC 4.98.1.1); coproporphyrin ferrochelatase (EC 4.99.1.9). Genes: hemH (MMIC_P0525, A0A1L8CKX0)
  heme b + 2 H(+) = protoporphyrin IX + Fe(2+) [RHEA:22584]
  Fe-coproporphyrin III + 2 H(+) = coproporphyrin III + Fe(2+) [RHEA:49572]
